3-deoxy-D-manno-octulosonate biosynthesis in Alishewanella aestuarii B11

Class: Carbohydrate biosynthesis. Proteins placed by automatic annotation (unreviewed entries).

Sub-pathway: 3-deoxy-D-manno-octulosonate from D-ribulose 5-phosphate
Step 2 of 3: 3-deoxy-8-phosphooctulonate synthase (EC 2.5.1.55). Genes: kdsA (AEST_08960, J1QKZ5)
  D-arabinose 5-phosphate + phosphoenolpyruvate + H2O = 3-deoxy-alpha-D-manno-2-octulosonate-8-phosphate + phosphate [RHEA:14053]
